Pathway: Glyoxylate and dicarboxylate metabolism - Paenibacillus litoralis MBLB4367
KEGG pathway plir00630
Organism: Paenibacillus litoralis MBLB4367 (Prokaryotes > Bacteria > Bacilli > Caryophanales)
Derived from the reference map by orthology, which does not show that the pathway is active here.
Only part of this genome's gene assignments is listed here.
Class: Metabolism > Carbohydrate metabolism

[Reactions]
Glycine => Ammonia. Glycine + Tetrahydrofolate + NAD+ <=> 5,10-Methylenetetrahydrofolate + Ammonia + CO2 + NADH + H+ (R01221, EC 1.4.1.27). Catalysed by glycine cleavage system T protein (aminomethyltransferase): gcvT (ACKGJP_17865).
Acetate => Acetyl-CoA. ATP + Acetate + CoA <=> AMP + Diphosphate + Acetyl-CoA (R00235, EC 6.2.1.1). Catalysed by acetyl-CoA synthetase: acsA (ACKGJP_22920).
N-Formylderivatives => Formate. 10-Formyltetrahydrofolate + H2O <=> Formate + Tetrahydrofolate (R00944, EC 3.5.1.10). Catalysed by formyltetrahydrofolate deformylase: purU (ACKGJP_04465).
